Protein lipoylation via endogenous pathway in Acidovorax carolinensis

Class: Protein modification. Proteins placed by automatic annotation (unreviewed entries).

Sub-pathway: protein N(6)-(lipoyl)lysine from octanoyl-[acyl-carrier-protein]
Step 1 of 2: lipoyl(octanoyl) transferase (EC 2.3.1.181). Genes: lipB (CBP36_01550, A0A240U9J9), lipB (CBP34_01465, A0A247D3Q7)
  octanoyl-[ACP] + L-lysyl-[protein] = N(6)-octanoyl-L-lysyl-[protein] + holo-[ACP] + H(+) [RHEA:17665]
Step 2 of 2: lipoyl synthase (EC 2.8.1.8). Genes: lipA (CBP34_01460, A0A240TZL3), lipA (CBP36_01545, A0A240U892)
  [[Fe-S] cluster scaffold protein carrying a second [4Fe-4S](2+) cluster] + N(6)-octanoyl-L-lysyl-[protein] + 2 oxidized [2Fe-2S]-[ferredoxin] + 2 S-adenosyl-L-methionine + 4 H(+) = [[Fe-S] cluster scaffold protein] + N(6)-[(R)-dihydrolipoyl]-L-lysyl-[protein] + 4 Fe(3+) + 2 hydrogen sulfide + 2 5'-deoxyadenosine + 2 L-methionine + 2 reduced [2Fe-2S]-[ferredoxin] [RHEA:16585]
